L-serine biosynthesis in Mycobacterium numidiamassiliense

Class: Amino-acid biosynthesis. Proteins placed by automatic annotation (unreviewed entries).

Sub-pathway: L-serine from 3-phospho-D-glycerate
Step 1 of 3: phosphoglycerate dehydrogenase (EC 1.1.1.95); 2-oxoglutarate reductase (EC 1.1.1.399). Genes: MNAB215_91 (A0A2U3P2D7)
  (2R)-3-phosphoglycerate + NAD(+) = 3-phosphooxypyruvate + NADH + H(+) [RHEA:12641]
  (R)-2-hydroxyglutarate + NAD(+) = 2-oxoglutarate + NADH + H(+) [RHEA:49612]
Step 2 of 3: phosphoserine transaminase (EC 2.6.1.52). Genes: serC (MNAB215_2762, A0A2U3PA05)
  O-phospho-L-serine + 2-oxoglutarate = 3-phosphooxypyruvate + L-glutamate [RHEA:14329]
  4-(phosphooxy)-L-threonine + 2-oxoglutarate = (R)-3-hydroxy-2-oxo-4-phosphooxybutanoate + L-glutamate [RHEA:16573]
Step 3 of 3: phosphoserine phosphatase (EC 3.1.3.3). Genes: MNAB215_151 (A0A2U3P2J8)
  O-phospho-D-serine + H2O = D-serine + phosphate [RHEA:24873]
  O-phospho-L-serine + H2O = L-serine + phosphate [RHEA:21208]
